DNA replication in Fusarium fujikuroi IMI 58289

Class: Genetic information processing. Proteins placed by automatic annotation (unreviewed entries).

Member: ribonucleoside-diphosphate reductase (EC 1.17.4.1). Genes: FFUJ_13407 (S0E3C9)
  a 2'-deoxyribonucleoside 5'-diphosphate + [thioredoxin]-disulfide + H2O = a ribonucleoside 5'-diphosphate + [thioredoxin]-dithiol [RHEA:23252]
